Phospholipid metabolism in Enterococcus rotai

Class: Lipid metabolism. Proteins placed by automatic annotation (unreviewed entries).

Member: acyl phosphate:glycerol-3-phosphate acyltransferase (EC 2.3.1.275). Genes: plsY (ATZ35_13225, A0A0U2WS44)
  an acyl phosphate + sn-glycerol 3-phosphate = a 1-acyl-sn-glycero-3-phosphate + phosphate [RHEA:34075]
Member: phosphate acyltransferase (EC 2.3.1.274). Genes: plsX (ATZ35_04225, A0A0U2WWI8)
  a fatty acyl-[ACP] + phosphate = an acyl phosphate + holo-[ACP] [RHEA:42292]
